Organism: Parasynechococcus marenigrum WH 8102. Proteins placed by automatic annotation (unreviewed entries).

Sub-pathway: D-alanine from L-alanine
Step 1 of 1: alanine racemase (EC 5.1.1.1). Genes: alr (SYNW2098, Q7U4H0)
  L-alanine = D-alanine [RHEA:20249]

Pathway: D-alanine biosynthesis (amino-acid biosynthesis) in Parasynechococcus marenigrum WH 8102.
